# Ribosome - Limosilactobacillus oris
KEGG pathway lor03010
Organism: Limosilactobacillus oris (Prokaryotes > Bacteria > Bacilli > Limosilactobacillus)
The steps and any description are KEGG's general ones. This genome's genes are matched to them by orthology.
Class: Genetic Information Processing > Translation

Genes:
  AYI71_01590: 16S ribosomal RNA [K01977]
  AYI71_06280: 16S ribosomal RNA [K01977]
  AYI71_08170: 16S ribosomal RNA [K01977]
  AYI71_08525: 16S ribosomal RNA [K01977]
  AYI71_08655: 16S ribosomal RNA [K01977]
  AYI71_11935: 16S ribosomal RNA [K01977]
  AYI71_16020: 16S ribosomal RNA [K01977]
  AYI71_01595: 23S ribosomal RNA [K01980]
  AYI71_06275: 23S ribosomal RNA [K01980]
  AYI71_08155: 23S ribosomal RNA [K01980]
  AYI71_08520: 23S ribosomal RNA [K01980]
  AYI71_08650: 23S ribosomal RNA [K01980]
  AYI71_11950: 23S ribosomal RNA [K01980]
  AYI71_16035: 23S ribosomal RNA [K01980]
  rrf (AYI71_01600): 5S ribosomal RNA [K01985]
  rrf (AYI71_06270): 5S ribosomal RNA [K01985]
  rrf (AYI71_08150): 5S ribosomal RNA [K01985]
  rrf (AYI71_08515): 5S ribosomal RNA [K01985]
  rrf (AYI71_08645): 5S ribosomal RNA [K01985]
  rrf (AYI71_11955): 5S ribosomal RNA [K01985]
  AYI71_04135: 30S ribosomal protein S1 [K02945]
  AYI71_14490: 30S ribosomal protein S1 [K02945]
  AYI71_00655: 30S ribosomal protein S2 [K02967]
  AYI71_05380: 30S ribosomal protein S2 [K02967]
  AYI71_11240: 30S ribosomal protein S3 [K02982]
  AYI71_01730: 30S ribosomal protein S4 [K02986]
  AYI71_06865: 30S ribosomal protein S4 [K02986]
  AYI71_11295: 30S ribosomal protein S5 [K02988]
  AYI71_04735: 30S ribosomal protein S6 [K02990]
  AYI71_09405: 30S ribosomal protein S6 [K02990]
  AYI71_11185: 30S ribosomal protein S7 [K02992]
  AYI71_11280: 30S ribosomal protein S8 [K02994]
  AYI71_03765: 30S ribosomal protein S9 [K02996]
  AYI71_11370: 30S ribosomal protein S9 [K02996]
  AYI71_11205: 30S ribosomal protein S10 [K02946]
  AYI71_00125: 30S ribosomal protein S11 [K02948]
  AYI71_11330: 30S ribosomal protein S11 [K02948]
  AYI71_11180: 30S ribosomal protein S12 [K02950]
  AYI71_00120: 30S ribosomal protein S13 [K02952]
  AYI71_11325: 30S ribosomal protein S13 [K02952]
  rpsN (AYI71_11275): 30S ribosomal protein S14 [K02954]
  AYI71_13285: 30S ribosomal protein S14 [K02954]
  AYI71_05865: 30S ribosomal protein S15 [K02956]
  rpsP (AYI71_01425): 30S ribosomal protein S16 [K02959]
  rpsP (AYI71_12820): 30S ribosomal protein S16 [K02959]
  AYI71_11255: 30S ribosomal protein S17 [K02961]
  AYI71_04725: 30S ribosomal protein S18 [K02963]
  AYI71_09395: 30S ribosomal protein S18 [K02963]
  AYI71_11230: 30S ribosomal protein S19 [K02965]
  AYI71_04235: 30S ribosomal protein S20 [K02968]
  AYI71_05870: 30S ribosomal protein S20 [K02968]
  AYI71_14690: 30S ribosomal protein S21 [K02970]
  AYI71_07925: 50S ribosomal protein L1 [K02863]
  rplB (AYI71_11225): 50S ribosomal protein L2 [K02886]
  AYI71_11210: 50S ribosomal protein L3 [K02906]
  AYI71_11215: 50S ribosomal protein L4 [K02926]
  AYI71_11270: 50S ribosomal protein L5 [K02931]
  AYI71_11285: 50S ribosomal protein L6 [K02933]
  AYI71_04710: 50S ribosomal protein L9 [K02939]
  AYI71_09385: 50S ribosomal protein L9 [K02939]
  AYI71_07915: 50S ribosomal protein L10 [K02864]
  AYI71_07930: 50S ribosomal protein L11 [K02867]
  rplL (AYI71_07910): 50S ribosomal protein L7/L12 [K02935]
  AYI71_03760: 50S ribosomal protein L13 [K02871]
  AYI71_11365: 50S ribosomal protein L13 [K02871]
  AYI71_11260: 50S ribosomal protein L14 [K02874]
  AYI71_11305: 50S ribosomal protein L15 [K02876]
  AYI71_11245: 50S ribosomal protein L16 [K02878]
  AYI71_00135: 50S ribosomal protein L17 [K02879]
  AYI71_11340: 50S ribosomal protein L17 [K02879]
  AYI71_11290: 50S ribosomal protein L18 [K02881]
  rplS (AYI71_01445): 50S ribosomal protein L19 [K02884]
  rplS (AYI71_12845): 50S ribosomal protein L19 [K02884]
  AYI71_12365: 50S ribosomal protein L20 [K02887]
  AYI71_12590: 50S ribosomal protein L21 [K02888]
  AYI71_11235: 50S ribosomal protein L22 [K02890]
  AYI71_11220: 50S ribosomal protein L23 [K02892]
  AYI71_11265: 50S ribosomal protein L24 [K02895]
  AYI71_12600: 50S ribosomal protein L27 [K02899]
  AYI71_01365: 50S ribosomal protein L28 [K02902]
  AYI71_12715: 50S ribosomal protein L28 [K02902]
  AYI71_11250: 50S ribosomal protein L29 [K02904]
  AYI71_11300: 50S ribosomal protein L30 [K02907]
  rpmE2 (AYI71_08285): 50S ribosomal protein L31 [K02909]
  AYI71_12870: 50S ribosomal protein L32 [K02911]
  AYI71_12500: 50S ribosomal protein L33 [K02913]
  AYI71_12875: 50S ribosomal protein L33 [K02913]
  AYI71_09445: 50S ribosomal protein L34 [K02914]
  AYI71_12360: 50S ribosomal protein L35 [K02916]
